Organism: Selaginella moellendorffii
Source: MapMan bin assignment (PLAZA 5.0)

Genes assigned to this bin (1):
- SMO137G0225

MapMan bin: Carbohydrate metabolism > plastidial glycolysis > phosphoglycerate kinase
Identifier: 3.12.5
Parent bin: Carbohydrate metabolism > plastidial glycolysis
